Organism: Acinetobacter halotolerans. Proteins placed by automatic annotation (unreviewed entries).

Sub-pathway: L-cysteine from L-serine
Step 2 of 2: cysteine synthase (EC 2.5.1.47). Genes: cysK (EXE30_13595, A0A4Q6X889), cysM (EXE30_13355, A0A4Q6XEE7)
  O-acetyl-L-serine + hydrogen sulfide = L-cysteine + acetate [RHEA:14829]

Pathway: L-cysteine biosynthesis (amino-acid biosynthesis) in Acinetobacter halotolerans.
